Organism: Raoultibacter timonensis CE91-St30, genome GCF_022845715.1 (Actinomycetota); 11 of 15 orthologous groups of one pathway present.

- AccA, Acetyl-CoA carboxylase alpha subunit (COG0825; EC 6.4.1.2): MWL89_RS09900 (WP_244385903.1, 833 aa)
  hydrogencarbonate + acetyl-CoA + ATP = malonyl-CoA + ADP + phosphate + H(+)
- AccB, Biotin carboxyl carrier protein (COG0511): MWL89_RS13385 (WP_102379855.1, 631 aa), MWL89_RS14880 (WP_102380112.1, 157 aa)
- AccC, Biotin carboxylase (COG0439; EC 6.3.4.14): MWL89_RS04660 (WP_244411946.1, 384 aa), MWL89_RS09900 (WP_244385903.1, 833 aa)
  N(6)-biotinyl-L-lysyl-[protein] + hydrogencarbonate + ATP = N(6)-carboxybiotinyl-L-lysyl-[protein] + ADP + phosphate + H(+)
- AccD, Acetyl-CoA carboxylase beta subunit (COG0777; EC 6.4.1.2): MWL89_RS09900 (WP_244385903.1, 833 aa)
  hydrogencarbonate + acetyl-CoA + ATP = malonyl-CoA + ADP + phosphate + H(+)
- FabD, Malonyl CoA-acyl carrier protein transacylase (COG0331; EC 2.3.1.39): MWL89_RS09920 (WP_244385906.1, 323 aa)
  holo-[ACP] + malonyl-CoA = malonyl-[ACP] + CoA
- FabH, 3-oxoacyl-[acyl-carrier-protein] synthase III (COG0332; EC 2.3.1.41;EC 2.3.1.180): MWL89_RS15185 (WP_244387180.1, 370 aa)
  a fatty acyl-[ACP] + malonyl-[ACP] + H(+) = a 3-oxoacyl-[ACP] + holo-[ACP] + CO2; malonyl-[ACP] + acetyl-CoA + H(+) = 3-oxobutanoyl-[ACP] + CO2 + CoA
- FabG, 3-oxoacyl-[acyl-carrier-protein] reductase (COG1028; EC 1.1.1.100): MWL89_RS01070 (WP_102379372.1, 261 aa), MWL89_RS07655 (WP_244412508.1, 247 aa), MWL89_RS08600 (WP_244385727.1, 270 aa), MWL89_RS09915 (WP_102377844.1, 261 aa), MWL89_RS12680 (WP_102379712.1, 259 aa)
  a (3R)-hydroxyacyl-[ACP] + NADP(+) = a 3-oxoacyl-[ACP] + NADPH + H(+)
- FabA, 3-hydroxymyristoyl/3-hydroxydecanoyl-[acyl carrier protein] dehydratase (COG0764; EC 4.2.1.59): MWL89_RS09905 (WP_244385904.1, 153 aa)
  a (3R)-hydroxyacyl-[ACP] = a (2E)-enoyl-[ACP] + H2O
- FabB, 3-oxoacyl-[acyl-carrier-protein] synthase (COG0304; EC 2.3.1.41): MWL89_RS09910 (WP_244385905.1, 424 aa)
  a fatty acyl-[ACP] + malonyl-[ACP] + H(+) = a 3-oxoacyl-[ACP] + holo-[ACP] + CO2
- CaiA, Acyl-CoA dehydrogenase (COG1960; EC 1.3.99.-): MWL89_RS05040 (WP_102378710.1, 381 aa)
- AcpP, Acyl carrier protein (COG0236): MWL89_RS04105 (WP_244411863.1, 72 aa), MWL89_RS09930 (WP_102377842.1, 73 aa)
Not found in this genome: FabI (COG0623), PaaJ (COG0183), FadB (COG1250), CaiD (COG1024)

Pathway or system: Fatty acids biosynthesis.
